L-arginine biosynthesis in Hoyosella subflava DQS3-9A1

Class: Amino-acid biosynthesis. Proteins placed by automatic annotation (unreviewed entries).

Sub-pathway: N(2)-acetyl-L-ornithine from L-glutamate
Step 1 of 4: amino-acid N-acetyltransferase (EC 2.3.1.1); glutamate N-acetyltransferase (EC 2.3.1.35). Genes: argJ (AS9A_1507, F6EI10)
  L-glutamate + acetyl-CoA = N-acetyl-L-glutamate + CoA + H(+) [RHEA:24292]
  N(2)-acetyl-L-ornithine + L-glutamate = N-acetyl-L-glutamate + L-ornithine [RHEA:15349]
Step 2 of 4: acetylglutamate kinase (EC 2.7.2.8). Genes: argB (AS9A_1508, F6EI11)
  N-acetyl-L-glutamate + ATP = N-acetyl-L-glutamyl 5-phosphate + ADP [RHEA:14629]
Step 3 of 4: N-acetyl-gamma-glutamyl-phosphate reductase (EC 1.2.1.38). Genes: argC (AS9A_1506, F6EI09)
  N-acetyl-L-glutamate 5-semialdehyde + phosphate + NADP(+) = N-acetyl-L-glutamyl 5-phosphate + NADPH + H(+) [RHEA:21588]
Step 4 of 4: acetylornithine transaminase (EC 2.6.1.11). Genes: argD (AS9A_1509, F6EI12)
  N(2)-acetyl-L-ornithine + 2-oxoglutarate = N-acetyl-L-glutamate 5-semialdehyde + L-glutamate [RHEA:18049]

Sub-pathway: carbamoyl phosphate from bicarbonate
Step 1 of 1: carbamoyl-phosphate synthase (glutamine-hydrolyzing) (EC 6.3.5.5). Genes: carA (AS9A_1857, F6EME6)
  hydrogencarbonate + L-glutamine + 2 ATP + H2O = carbamoyl phosphate + L-glutamate + 2 ADP + phosphate + 2 H(+) [RHEA:18633]
  L-glutamine + H2O = L-glutamate + NH4(+) [RHEA:15889]
Step 1 of 1: carbamoyl-phosphate synthase (glutamine-hydrolyzing) (EC 6.3.5.5); carbamoyl-phosphate synthase (ammonia) (EC 6.3.4.16). Genes: carB (AS9A_1858, F6EME7)
  hydrogencarbonate + L-glutamine + 2 ATP + H2O = carbamoyl phosphate + L-glutamate + 2 ADP + phosphate + 2 H(+) [RHEA:18633]
  hydrogencarbonate + NH4(+) + 2 ATP = carbamoyl phosphate + 2 ADP + phosphate + 2 H(+) [RHEA:18029]

Sub-pathway: L-arginine from L-ornithine and carbamoyl phosphate
Step 2 of 3: argininosuccinate synthase (EC 6.3.4.5). Genes: argG (AS9A_1512, F6EI15)
  L-citrulline + L-aspartate + ATP = 2-(N(omega)-L-arginino)succinate + AMP + diphosphate + H(+) [RHEA:10932]
Step 3 of 3: argininosuccinate lyase (EC 4.3.2.1). Genes: argH (AS9A_1513, F6EI16)
  2-(N(omega)-L-arginino)succinate = fumarate + L-arginine [RHEA:24020]

Not placed at a step:
Other members. Genes: argR (AS9A_1511, F6EI14)
